Organism: Eucalyptus grandis

Inferred computationally, by protein orthology, from the curated rice pathway; names of forms and residue numbers follow that pathway's proteins.

Steps, following the curated links (steps without a link are placed after those that make their inputs):

Step 1. 4,4-dimethyl-5alpha-cholesta-8,24-dien-3-beta-ol+NAD(P)H+O2->4alpha-hydroxymethyl-4beta-methyl-5alpha-cholesta-8,24-dien-3beta-ol+NAD(P)++H2O
4,4-dimethyl-5alpha-cholesta-8,24-dien-3-beta-ol + NAD(P)H + O2 => 4alpha-hydroxymethyl-4beta-methyl-5alpha-cholesta-8,24-dien-3beta-ol + NAD(P)+ + H2O
Location: cytosol
Where:
  NAD(P)H = any of NADH, NADPH
  NAD(P)+ = any of NAD+, NADP+
Followed by: step 2

Step 2. 4alpha-hydroxymethyl-4beta-methyl-5alpha-cholesta-8,24-dien-3beta-ol+NAD(P)H+O2->4alpha-formyl-4beta-methyl-5alpha-cholesta-8,24-dien-3beta-ol+NAD(P)++H2O
4alpha-hydroxymethyl-4beta-methyl-5alpha-cholesta-8,24-dien-3beta-ol + O2 + NAD(P)H => 4alpha-formyl-4beta-methyl-5alpha-cholesta-8,24-dien-3beta-ol + NAD(P)+ + 2 H2O
Location: cytosol
Followed by: step 3

Step 3. 4alpha-formyl-4beta-methyl-5alpha-cholesta-8,24-dien-3beta-ol+NAD(P)H+O2->4alpha-carboxy-4beta-methyl-5alpha-cholesta-8,24-dien-3beta-ol+NAD(P)++H2O
4alpha-formyl-4beta-methyl-5alpha-cholesta-8,24-dien-3beta-ol + NAD(P)H + O2 => 4alpha-carboxy-4beta-methyl-5alpha-cholesta-8,24-dien-3beta-ol + NAD(P)+ + H2O
Location: cytosol
Catalyst: LOC104422462, C-4 methylsterol oxidase activity (EC 1.14.18.9)

Step 4. 4-alpha-methyl zymosterol+NAD(P)H+O2->4alpha-hydroxymethyl-5alpha-cholesta-8,24-dien-3beta-ol+NAD(P)++H2O
4-alpha-methyl zymosterol + NAD(P)H + O2 => 4alpha-hydroxymethyl-5alpha-cholesta-8,24-dien-3beta-ol + NAD(P)+ + H2O
Location: cytosol
Followed by: step 5

Step 5. 4alpha-hydroxymethyl-5alpha-cholesta-8,24-dien-3beta-ol+NAD(P)H+O2->4alpha-formyl-5alpha-cholesta-8,24-dien-3beta-ol+NAD(P)++H2O
4alpha-hydroxymethyl-5alpha-cholesta-8,24-dien-3beta-ol + NAD(P)H + O2 => 4alpha-formyl-5alpha-cholesta-8,24-dien-3beta-ol + NAD(P)+ + 2 H2O
Location: cytosol
Followed by: step 6

Step 6. 4alpha-formyl-5alpha-cholesta-8,24-dien-3beta-ol+NAD(P)H+O2->4alpha-carboxy-5alpha-cholesta-8,24-dien-3beta-ol+NAD(P)++H2O
4alpha-formyl-5alpha-cholesta-8,24-dien-3beta-ol + NAD(P)H + O2 => 4alpha-carboxy-5alpha-cholesta-8,24-dien-3beta-ol + NAD(P)+ + H2O
Location: cytosol

Step 7. Farnesyl-diphosphate farnesyltransferase
FAPP => PPi + PSQPP
Location: cytosol
Catalyst: LOC104453372, obsolete farnesyl-diphosphate farnesyltransferase activity (EC 2.5.1.21)
Where:
  FAPP = 2-trans,6-trans-farnesyl diphosphate(3-)
  PSQPP = presqualene diphosphate
Followed by: step 8

Step 8. presqualene diphosphate+NAD(P)H->squalene+NAD(P)++diphosphate
PSQPP + NAD(P)H => SQNE + NAD(P)+ + PPi
Location: cytosol
Catalyst: LOC104453372, obsolete farnesyl-diphosphate farnesyltransferase activity (EC 2.5.1.21)
Where:
  SQNE = squalene

Step 9. zymosterol->5alpha-cholesta-7,24-dien-3beta-ol
ZSOL => 5alpha-cholesta-7,24-dien-3beta-ol
Location: cytosol
Catalyst: LOC104422216, cholestenol delta-isomerase activity (EC 5.3.3.5)
Where:
  ZSOL = zymosterol

Participating genes (3): LOC104422216, LOC104422462, LOC104453372

Pathway: Cholesterol biosynthesis I
Plant Reactome R-EGR-1119559; GO: obsolete cholesterol biosynthetic process via lathosterol (GO:0033490)

Part of: Fatty acid and lipid metabolism